Gut microbiome atlas model msp_0682: Caffeine metabolism
Organism: uncultured Clostridiales bacterium RUG798 (metagenomic species pangenome msp_0682)
4 reactions.
The model file names no subsystems; reactions are grouped by the subsystem or pathway that their identifiers have in BiGG, VMH, KEGG or MetaCyc, so a group may be only a fragment of its pathway.

1. 1-methylxanthine:oxygen oxidoreductase, EC 1.17.3.2
   H2O + O2 + 1-Methylxanthine -> H2O2 + 1-Methyluric acid  (cytosol)

2. 1,7-dimethylxanthine:oxygen oxidoreductase, EC 1.17.3.2
   H2O + O2 + Paraxanthine -> H2O2 + 1,7-Dimethyluric acid  (cytosol)

3. 3,7-dimethylxanthine:oxygen oxidoreductase, EC 1.17.3.2
   H2O + O2 + Theobromine -> H2O2 + 3,7-Dimethyluric acid  (cytosol)

4. 7-methylxanthine:oxygen oxidoreductase, EC 1.17.3.2
   H2O + O2 + 7-Methylxanthine -> H2O2 + 7-Methyluric acid  (cytosol)